MapMan bin: RNA biosynthesis > DNA-binding transcriptional regulation > helix-turn-helix DNA-binding domain > MYB  transcription factor family > R1R2R3-MYB transcription factor
Species: Solanum tuberosum
Database: MapMan bin assignment (Mercator4 v7, UniTato)
Identifier: 14.5.3.9.3
Parent bin: RNA biosynthesis > DNA-binding transcriptional regulation > helix-turn-helix DNA-binding domain > MYB  transcription factor family

Genes assigned to this bin (4):
Soltu.DM.09G002150, Soltu.DM.11G023940, Soltu.DM.08G027230, Soltu.DM.08G017470
